Secondary metabolism > phenolics > p-coumaroyl-CoA biosynthesis
Secale cereale, MapMan bin assignment (PLAZA 5.0)

Identifier: 9.2.1
Parent bin: Secondary metabolism > phenolics
Child terms with annotated genes: Secondary metabolism > phenolics > p-coumaroyl-CoA biosynthesis > phenylalanine ammonia lyase activity (32); Secondary metabolism > phenolics > p-coumaroyl-CoA biosynthesis > cinnamate 4-hydroxylase (C4H) (4); Secondary metabolism > phenolics > p-coumaroyl-CoA biosynthesis > p-coumarate:CoA ligase (4CL) (7)

Secondary metabolism > phenolics > p-coumaroyl-CoA biosynthesis > phenylalanine ammonia lyase activity (32):
- GWHGASIY000384
- GWHGASIY000385
- GWHGASIY000386
- GWHGASIY000387
- GWHGASIY000388
- GWHGASIY000389
- GWHGASIY000390
- GWHGASIY001238
- GWHGASIY001239
- GWHGASIY001263
- GWHGASIY003706
- GWHGASIY005182
- GWHGASIY005183
- GWHGASIY007658
- GWHGASIY007665
- GWHGASIY007851
- GWHGASIY009885
- GWHGASIY009886
- GWHGASIY009887
- GWHGASIY012770
- GWHGASIY014467
- GWHGASIY018831
- GWHGASIY031738
- GWHGASIY032219
- GWHGASIY032221
- GWHGASIY032222
- GWHGASIY035316
- GWHGASIY036149
- GWHGASIY037773
- GWHGASIY039958
- GWHGASIY042948
- GWHGASIY043504

Secondary metabolism > phenolics > p-coumaroyl-CoA biosynthesis > cinnamate 4-hydroxylase (C4H) (4):
GWHGASIY014235 GWHGASIY014236 GWHGASIY016399 GWHGASIY030213

Secondary metabolism > phenolics > p-coumaroyl-CoA biosynthesis > p-coumarate:CoA ligase (4CL) (7):
- GWHGASIY005747
- GWHGASIY007072
- GWHGASIY007074
- GWHGASIY031452
- GWHGASIY031454
- GWHGASIY032859
- GWHGASIY043871
